ABC transporters - Janthinobacterium sp. HH102
KEGG pathway jah02010
Organism: Janthinobacterium sp. HH102 (Prokaryotes > Bacteria > Betaproteobacteria > Janthinobacterium)
Genes are placed on KEGG's reference pathway by orthology. The organism may not use every step.
Class: Environmental Information Processing > Membrane transport

Interactions and regulation (reference wiring, genes placed by orthology):
  Key: -> activation, -| inhibition, => induced expression, =| repressed expression, --- binding, -+- dissociation, ..> indirect effect, -/- lost interaction, ... state change.
  Sulfate/Thiosulfate is linked to the complex of cysA_1 + cysW + cysT + sbp_1 (relation type not given)
  Orthophosphate is linked to the complex of pstB + pstA + pstC + pstS (relation type not given)
  Nitrate/Nitrite/Cyanate is linked to nrtA (relation type not given)
  Orthophosphoric monoester is linked to the complex of yknY_2 + phnE_1/phnE_2 + phnD1 (relation type not given)
  Taurine is linked to the complex of tauB + ssuC_2 + tauA (relation type not given)
  Alkanesulfonate is linked to the complex of ssuB_1/btuD_8 + ssuC_3/JAB4_054430 [ssuC] + ssuA/JAB4_054450 [ssuA] (relation type not given)
  L-Glutamate/L-Aspartate is linked to the complex of glnQ_3 + glnM_2 + gltK + gltI (relation type not given)
  Sodium cation is linked to the complex of natA + natB (relation type not given)
  Fe3+ is linked to the complex of potA_1/potA_2 + JAB4_044110 [afuB]/JAB4_051030 [afuB] + JAB4_044120 [afuA]/JAB4_051040 [afuA] (relation type not given)
  Molybdate is linked to the complex of modC + modB + modA/ais (relation type not given)
  Lipoprotein is linked to the complex of lolD + lolE_1/lolE_2 (relation type not given)
  Putrescine is linked to the complex of ydcV_1 + potA_3 + potF + potH (relation type not given)
  Lipopolysaccharide is linked to the complex of lptB_3 + lptG + lptF (relation type not given)
  Maltose/Maltodextrin is linked to the complex of malK_1 group (malK_1, malK_2, malK_3, malK_4, malK_5, ugpC_1, ugpC_4) + malG + malF + malE (relation type not given)
  Betaine/Choline/L-Proline is linked to the complex of ousV + ousW + ousX (relation type not given)
  Betaine/Choline/L-Proline is linked to JAB4_053200 [opuC] (relation type not given)
  Galactose oligosaccharide/Cyclomaltodextrin/Maltodextrin is linked to malK_1 group (relation type not given)
  L-Valine/L-Leucine/L-Isoleucine is linked to the complex of livF_1 group (livF_1, livF_2, livF_3, livF_4, livF_6, livF_7) + btuD_6 group (btuD_6, lptB_1, lptB_2, lptB_4, cysA_2, lptB_6) + JAB4_003220 [livM] group (JAB4_003220 [livM], JAB4_003910 [livM], JAB4_025220 [livM], JAB4_047700 [livM], JAB4_052790 [livM]) + livH_1 group (livH_1, livH_2, livH_3, livH_4, livH_5, livH_6) + braC_1 group (braC_1, braC_2, livK, braC_3, JAB4_003200 [livK], JAB4_003900 [livK], JAB4_026190 [livK]) (relation type not given)
  Melibiose/Raffinose/Isomaltotriose is linked to the complex of ugpC_1/ugpC_4 + araQ_3 + JAB4_026400 [msmF] + JAB4_026410 [msmE] (relation type not given)
  Mannitol/D-Sorbitol is linked to the complex of malK_1 group + sugB_1 + sugA + JAB4_021800 [smoE] (relation type not given)
  D-Methionine is linked to the complex of metN + metP + metQ_1/metQ_2 (relation type not given)
  Urea is linked to the complex of livF_5 + lptB_5 + JAB4_039950 [urtC] + JAB4_039960 [urtB] + amiC_1 (relation type not given)
  Sucrose/Maltose/alpha,alpha-Trehalose is linked to ugpC_1/ugpC_4 (relation type not given)
  alpha,alpha-Trehalose/Maltose is linked to malK_2 group (malK_1, malK_2, malK_3, malK_4, malK_5) (relation type not given)
  Cellobiose is linked to the complex of ugpC_1/ugpC_4 + JAB4_017260 [cebG] + lacF_2 + lacE (relation type not given)
  Chitobiose is linked to the complex of araQ_1 + lacF_1 + JAB4_015360 [chiE] (relation type not given)
  alpha-1,5-L-Arabinobiose/alpha-1,5-L-Arabinotriose/alpha-1,5-L-Arabinotetraose is linked to ugpC_1/ugpC_4 (relation type not given)
  Chitobiose is linked to ugpC_1/ugpC_4 (relation type not given)
  Phospholipid is linked to the complex of mlaF/mkl + mlaE/JAB4_040900 [mlaE]/JAB4_056420 [mlaE] + mlaC + mlaD/JAB4_040910 [mlaD]/JAB4_056440 [mlaD] + JAB4_001200 [mlaB] (relation type not given)
  D-Glucose/D-Mannose is linked to the complex of ugpC_1/ugpC_4 + araQ_2 + ugpA + JAB4_026320 [gtsA]/JAB4_026420 [gtsA] (relation type not given)
  Adenosine/Inosine/Uridine is linked to the complex of tmpC/JAB4_014640 [bmpA] + JAB4_012690 [nupC]/JAB4_014630 [nupC] + rbsA_2/mglA_2 + JAB4_012700 [nupB]/JAB4_014620 [nupB] (relation type not given)
  D-Xylose is linked to the complex of xylG_2 + xylH_2 + xylF (relation type not given)
  AI-2/D-Ribose/D-Xylose is linked to the complex of mglA_1 group (mglA_1, rbsA_1, mglA_3, rbsA_3) + rbsC_1 group (rbsC_1, rbsC_2, rbsC_3, rbsC_4) + purR_1 group (purR_1, alsB, rbsB, JAB4_004880 [rbsB]) (relation type not given)
  D-Galactofuranose is linked to the complex of ytfQ + fruK + ytfT/yjfF (relation type not given)
  Glycerol is linked to the complex of ugpC_3 + ycjP + araP + JAB4_039570 [glpV] + ugpC_2 (relation type not given)

Genes:
  sbp_1 (JAB4_026740): Sulfate-binding protein [K02048]
  sbp_2 (JAB4_047610): Sulfate-binding protein [K23163]
  cysT (JAB4_047580): Sulfate transport system permease protein CysT [K02046]
  cysW (JAB4_047570): Sulfate transport system permease protein CysW [K02047]
  cysA_1 (JAB4_047560): Sulfate/thiosulfate import ATP-binding protein CysA [K02045; EC 7.3.2.3]
  nrtA (JAB4_026600): Nitrate transport protein NrtA [K15576]
  tauA (JAB4_021680): Taurine-binding periplasmic protein [K15551]
  ssuC_2 (JAB4_021700): Putative aliphatic sulfonates transport permease protein SsuC [K15552]
  tauB (JAB4_021690): Taurine import ATP-binding protein TauB [K10831; EC 7.6.2.7]
  ssuA (JAB4_024880): Putative aliphatic sulfonates-binding protein [K15553]
  JAB4_054450: NMT1-like family protein [K15553]
  ssuC_3 (JAB4_024900): Putative aliphatic sulfonates transport permease protein SsuC [K15554]
  JAB4_054430: Binding-protein-dependent transport system inner membrane component [K15554]
  ssuB_1 (JAB4_024910): Aliphatic sulfonates import ATP-binding protein SsuB [K15555; EC 7.6.2.14]
  btuD_8 (JAB4_054440): Vitamin B12 import ATP-binding protein BtuD [K15555; EC 7.6.2.14]
  modA (JAB4_002480): Molybdate-binding protein ModA [K02020]
  ais (JAB4_043080): Aconitate isomerase [K02020]
  modB (JAB4_002470): Molybdenum transport system permease protein ModB [K02018]
  modC (JAB4_002460): Molybdenum import ATP-binding protein ModC [K02017; EC 7.3.2.5]
  JAB4_044120: Bacterial extracellular solute-binding protein [K02012]
  JAB4_051040: hypothetical protein [K02012]
  JAB4_044110: Binding-protein-dependent transport system inner membrane component [K02011]
  JAB4_051030: Binding-protein-dependent transport system inner membrane component [K02011]
  potA_1 (JAB4_044100): Spermidine/putrescine import ATP-binding protein PotA [K02010; EC 7.2.2.7]
  potA_2 (JAB4_051020): Spermidine/putrescine import ATP-binding protein PotA [K02010; EC 7.2.2.7]
  potF (JAB4_022950): Putrescine-binding periplasmic protein [K11073]
  ydcV_1 (JAB4_054290): Inner membrane ABC transporter permease protein YdcV [K11074]
  potH (JAB4_054300): Putrescine transport system permease protein PotH [K11075]
  potA_3 (JAB4_054310): Spermidine/putrescine import ATP-binding protein PotA [K11076; EC 7.6.2.16]
  ousX (JAB4_013410): Glycine betaine-binding periplasmic protein OusX [K02002]
  ousW (JAB4_013400): Glycine betaine/choline transport system permease protein OusW [K02001]
  ousV (JAB4_013390): Glycine betaine/choline transport system ATP-binding protein OusV [K02000; EC 7.6.2.9]
  JAB4_053200: Substrate binding domain of ABC-type glycine betaine transport system [K05845]
  malE (JAB4_024510): Maltose-binding periplasmic protein [K10108]
  malF (JAB4_024500): Maltose transport system permease protein MalF [K10109]
  malG (JAB4_024490): Maltose transport system permease protein MalG [K10110]
  malK_1 (JAB4_015320): Maltose/maltodextrin import ATP-binding protein MalK [K10111; EC 7.5.2.-]
  malK_2 (JAB4_017280): Maltose/maltodextrin import ATP-binding protein MalK [K10111; EC 7.5.2.-]
  malK_3 (JAB4_021830): Maltose/maltodextrin import ATP-binding protein MalK [K10111; EC 7.5.2.-]
  malK_4 (JAB4_024520): Maltose/maltodextrin import ATP-binding protein MalK [K10111; EC 7.5.2.-]
  malK_5 (JAB4_026380): Maltose/maltodextrin import ATP-binding protein MalK [K10111; EC 7.5.2.-]
  ugpC_1 (JAB4_026350): sn-glycerol-3-phosphate import ATP-binding protein UgpC [K10112; EC 7.5.2.-]
  ugpC_4 (JAB4_048410): sn-glycerol-3-phosphate import ATP-binding protein UgpC [K10112; EC 7.5.2.-]
  JAB4_026410: Bacterial extracellular solute-binding protein [K10117]
  JAB4_026400: Binding-protein-dependent transport system inner membrane component [K10118]
  araQ_3 (JAB4_026390): L-arabinose transport system permease protein AraQ [K10119]
  JAB4_021800: Bacterial extracellular solute-binding protein [K10227]
  sugA (JAB4_021810): Trehalose transport system permease protein SugA [K10228]
  sugB_1 (JAB4_021820): Trehalose transport system permease protein SugB [K10229]
  lacE (JAB4_017240): Lactose-binding protein [K10240]
  lacF_2 (JAB4_017250): Lactose transport system permease protein LacF [K10241]
  JAB4_017260: Binding-protein-dependent transport system inner membrane component [K10242]
  JAB4_015360: Bacterial extracellular solute-binding protein [K17244]
  lacF_1 (JAB4_015350): Lactose transport system permease protein LacF [K17245]
  araQ_1 (JAB4_015340): L-arabinose transport system permease protein AraQ [K17246]
  sbpA (JAB4_003540): Multiple sugar-binding periplasmic protein SbpA [K10546]
  xylH_1 (JAB4_003520): Xylose transport system permease protein XylH [K10547]
  xylG_1 (JAB4_003530): Xylose import ATP-binding protein XylG [K10548; EC 7.5.2.-]
  mlaC (JAB4_001210): putative phospholipid-binding protein MlaC [K07323]
  mlaD (JAB4_001230): putative phospholipid ABC transporter-binding protein MlaD [K02067]
  JAB4_040910: hypothetical protein [K02067]
  JAB4_056440: MlaD protein [K02067]
  mlaE (JAB4_001240): putative phospholipid ABC transporter permease protein MlaE [K02066]
  JAB4_040900: Permease MlaE [K02066]
  JAB4_056420: Permease MlaE [K02066]
  JAB4_001200: STAS domain protein [K07122]
  mlaF (JAB4_001250): putative phospholipid import ATP-binding protein MlaF [K02065]
  mkl (JAB4_056430): putative ribonucleotide transport ATP-binding protein mkl [K02065]
  tmpC (JAB4_012720): Membrane lipoprotein TmpC [K07335]
  JAB4_014640: Purine-binding protein [K07335]
  JAB4_012700: Branched-chain amino acid transport system / permease component [K23535]
  JAB4_014620: Branched-chain amino acid transport system / permease component [K23535]
  JAB4_012690: Branched-chain amino acid transport system / permease component [K23536]
  JAB4_014630: Branched-chain amino acid transport system / permease component [K23536]
  rbsA_2 (JAB4_012710): Ribose import ATP-binding protein RbsA [K23537]
  mglA_2 (JAB4_014610): Galactose/methyl galactoside import ATP-binding protein MglA [K23537]
  JAB4_026320: putative sugar-binding periplasmic protein [K17315]
  JAB4_026420: putative sugar-binding periplasmic protein [K17315]
  ugpA (JAB4_026330): sn-glycerol-3-phosphate transport system permease protein UgpA [K17316]
  araQ_2 (JAB4_026340): L-arabinose transport system permease protein AraQ [K17317]
  purR_1 (JAB4_000740): HTH-type transcriptional repressor PurR [K10439]
  JAB4_004880: Periplasmic binding protein domain protein [K10439]
  alsB (JAB4_016020): D-allose-binding periplasmic protein [K10439]
  rbsB (JAB4_032750): Ribose import binding protein RbsB [K10439]
  rbsC_1 (JAB4_000720): Ribose import permease protein RbsC [K10440]
  rbsC_2 (JAB4_004870): Ribose import permease protein RbsC [K10440]
  rbsC_3 (JAB4_016010): Ribose import permease protein RbsC [K10440]
  rbsC_4 (JAB4_032770): Ribose import permease protein RbsC [K10440]
  mglA_1 (JAB4_000730): Galactose/methyl galactoside import ATP-binding protein MglA [K10441; EC 7.5.2.7]
  rbsA_1 (JAB4_004860): Ribose import ATP-binding protein RbsA [K10441; EC 7.5.2.7]
  mglA_3 (JAB4_016000): Galactose/methyl galactoside import ATP-binding protein MglA [K10441; EC 7.5.2.7]
  rbsA_3 (JAB4_032760): Ribose import ATP-binding protein RbsA [K10441; EC 7.5.2.7]
  rbsD (JAB4_000690): D-ribose pyranase [K06726; EC 5.4.99.62]
  ytfQ (JAB4_004690): ABC transporter periplasmic-binding protein YtfQ [K23508]
  ytfT (JAB4_004710): Inner membrane ABC transporter permease protein YtfT [K23509]
  yjfF (JAB4_004720): Inner membrane ABC transporter permease protein YjfF [K23509]
  fruK (JAB4_004700): Fructose import ATP-binding protein FruK [K10820; EC 7.5.2.9]
  xylF (JAB4_003580): D-xylose-binding periplasmic protein [K10543]
  xylH_2 (JAB4_003600): Xylose transport system permease protein XylH [K10544]
  xylG_2 (JAB4_003590): Xylose import ATP-binding protein XylG [K10545; EC 7.5.2.10]
  JAB4_039570: Bacterial extracellular solute-binding protein [K17321]
  araP (JAB4_039600): L-arabinose transport system permease protein AraP [K17322]
  ycjP (JAB4_039590): Inner membrane ABC transporter permease protein YcjP [K17323]
  ugpC_3 (JAB4_039620): sn-glycerol-3-phosphate import ATP-binding protein UgpC [K17324]
  ugpC_2 (JAB4_039610): sn-glycerol-3-phosphate import ATP-binding protein UgpC [K17325]
  pstS (JAB4_022990): Phosphate-binding protein PstS [K02040]
  pstC (JAB4_023000): Phosphate transport system permease protein PstC [K02037]
  pstA (JAB4_023010): Phosphate transport system permease protein PstA [K02038]
  pstB (JAB4_023020): Phosphate import ATP-binding protein PstB [K02036; EC 7.3.2.1]
  phnD1 (JAB4_032250): putative ABC transporter phosphite binding protein PhnD1 [K02044]
  phnE_1 (JAB4_032270): Phosphate-import permease protein PhnE [K02042]
  phnE_2 (JAB4_032280): Phosphate-import permease protein PhnE [K02042]
  yknY_2 (JAB4_032260): putative ABC transporter ATP-binding protein YknY [K02041; EC 7.3.2.2]
  gltI (JAB4_056090): Glutamate/aspartate import solute-binding protein [K10001]
  gltK (JAB4_056070): Glutamate/aspartate import permease protein GltK [K10002]
  glnM_2 (JAB4_056080): putative glutamine ABC transporter permease protein GlnM [K10003]
  glnQ_3 (JAB4_056060): Glutamine transport ATP-binding protein GlnQ [K10004; EC 7.4.2.1]
  JAB4_003200: Periplasmic binding protein [K01999]
  JAB4_003900: Periplasmic binding protein [K01999]
  braC_1 (JAB4_025240): Leucine-, isoleucine-, valine-, threonine-, and alanine-binding protein [K01999]
  JAB4_026190: Periplasmic binding protein [K01999]
  braC_2 (JAB4_036080): Leucine-, isoleucine-, valine-, threonine-, and alanine-binding protein [K01999]
  livK (JAB4_048100): Leucine-specific-binding protein [K01999]
  braC_3 (JAB4_052810): Leucine-, isoleucine-, valine-, threonine-, and alanine-binding protein [K01999]
  livH_1 (JAB4_003210): High-affinity branched-chain amino acid transport system permease protein LivH [K01997]
  livH_2 (JAB4_003920): High-affinity branched-chain amino acid transport system permease protein LivH [K01997]
  livH_3 (JAB4_025230): High-affinity branched-chain amino acid transport system permease protein LivH [K01997]
  livH_4 (JAB4_036070): High-affinity branched-chain amino acid transport system permease protein LivH [K01997]
  livH_5 (JAB4_047710): High-affinity branched-chain amino acid transport system permease protein LivH [K01997]
  livH_6 (JAB4_052800): High-affinity branched-chain amino acid transport system permease protein LivH [K01997]
  JAB4_003220: Branched-chain amino acid transport system / permease component [K01998]
  JAB4_003910: Branched-chain amino acid transport system / permease component [K01998]
  JAB4_025220: Branched-chain amino acid transport system / permease component [K01998]
  btuD_6 (JAB4_036060): Vitamin B12 import ATP-binding protein BtuD [K01995]
  JAB4_047700: Branched-chain amino acid transport system / permease component [K01998]
  JAB4_052790: Branched-chain amino acid transport system / permease component [K01998]
  lptB_1 (JAB4_003180): Lipopolysaccharide export system ATP-binding protein LptB [K01995]
  lptB_2 (JAB4_003930): Lipopolysaccharide export system ATP-binding protein LptB [K01995]
  lptB_4 (JAB4_025210): Lipopolysaccharide export system ATP-binding protein LptB [K01995]
  cysA_2 (JAB4_047690): Sulfate/thiosulfate import ATP-binding protein CysA [K01995]
  lptB_6 (JAB4_052780): Lipopolysaccharide export system ATP-binding protein LptB [K01995]
  livF_1 (JAB4_003190): High-affinity branched-chain amino acid transport ATP-binding protein LivF [K01996]
  livF_2 (JAB4_003890): High-affinity branched-chain amino acid transport ATP-binding protein LivF [K01996]
  livF_3 (JAB4_025200): High-affinity branched-chain amino acid transport ATP-binding protein LivF [K01996]
  livF_4 (JAB4_036050): High-affinity branched-chain amino acid transport ATP-binding protein LivF [K01996]
  livF_6 (JAB4_047680): High-affinity branched-chain amino acid transport ATP-binding protein LivF [K01996]
  livF_7 (JAB4_052770): High-affinity branched-chain amino acid transport ATP-binding protein LivF [K01996]
  metQ_1 (JAB4_024850): D-methionine-binding lipoprotein MetQ [K02073]
  metQ_2 (JAB4_040130): D-methionine-binding lipoprotein MetQ [K02073]
  metP (JAB4_040120): Methionine import system permease protein MetP [K02072]
  metN (JAB4_040110): Methionine import ATP-binding protein MetN [K02071]
  amiC_1 (JAB4_039970): Aliphatic amidase expression-regulating protein [K11959]
  JAB4_039960: Branched-chain amino acid transport system / permease component [K11960]
  JAB4_039950: Branched-chain amino acid transport system / permease component [K11961]
  lptB_5 (JAB4_039940): Lipopolysaccharide export system ATP-binding protein LptB [K11962]
  livF_5 (JAB4_039930): High-affinity branched-chain amino acid transport ATP-binding protein LivF [K11963]
  natB (JAB4_010400): ABC transporter permease protein NatB [K09696]
  natA (JAB4_010410): ABC transporter ATP-binding protein NatA [K09697; EC 7.2.2.4]
  lolE_1 (JAB4_035900): Lipoprotein-releasing system transmembrane protein LolE [K09808]
  lolE_2 (JAB4_035910): Lipoprotein-releasing system transmembrane protein LolE [K09808]
  lolD (JAB4_035890): Lipoprotein-releasing system ATP-binding protein LolD [K09810; EC 7.6.2.-]
  lptF (JAB4_018260): Lipopolysaccharide export system permease protein LptF [K07091]
  lptG (JAB4_018270): Lipopolysaccharide export system permease protein LptG [K11720]
  lptB_3 (JAB4_007650): Lipopolysaccharide export system ATP-binding protein LptB [K06861; EC 7.5.2.5]
  ftsX (JAB4_011630): Cell division protein FtsX [K09811]
  ftsE (JAB4_011640): Cell division ATP-binding protein FtsE [K09812]
  irtA (JAB4_007480): Iron import ATP-binding/permease protein IrtA [K14698; EC 7.-.-.-]
  irtB (JAB4_007490): Iron import ATP-binding/permease protein IrtB [K14699; EC 7.-.-.-]
  msbA_1 (JAB4_019870): Lipid [K11085; EC 7.5.2.6]
  msbA_2 (JAB4_049700): Lipid [K11085; EC 7.5.2.6]
  yheI (JAB4_048500): putative multidrug resistance ABC transporter ATP-binding/permease protein YheI [K18889]
  mdlB (JAB4_048510): Multidrug resistance-like ATP-binding protein MdlB [K18890]
  apxIB (JAB4_030820): Toxin RTX-I translocation ATP-binding protein [K11004]
  atm1 (JAB4_056100): ATM1-type heavy metal exporter [K24821]
  btuD_5 (JAB4_035940): Vitamin B12 import ATP-binding protein BtuD [K12541]
  btuD_3 (JAB4_025790): Vitamin B12 import ATP-binding protein BtuD [K16012]
  cydD (JAB4_025780): ATP-binding/permease protein CydD [K16013]
  macB (JAB4_051890): Macrolide export ATP-binding/permease protein MacB [K05685; EC 7.6.2.-]
